spermine and spermidine degradation I

Organism: Linum usitatissimum
Source: FlaxCyc enzyme list, placed on PMN pathways by enzyme name (computationally predicted pathway/genome database)

Reactions in order:
1. acetyl-CoA + spermine => N1-acetylspermine + coenzyme A + H+ (EC 2.3.1.57; RXN-9939)
   no enzyme is linked to this step in the database
2. N1-acetylspermine + dioxygen + H2O => spermidine + 3-acetamidopropanal + hydrogen peroxide (EC 1.5.3.13; RXN-9940)
   enzyme: N1-acetylspermine oxidase, encoded by LUS10042127.G, LUS10042168.G, LUS10019725.G, LUS10004260.G, LUS10041898.G
3. spermine + dioxygen + H2O => spermidine + 3-aminopropanal + hydrogen peroxide (EC 1.5.3.17, 1.5.3.16; RXN-9015)
   enzyme: spermine oxidase, encoded by LUS10024311.G, LUS10042127.G, LUS10042168.G, LUS10015996.G, LUS10028817.G, LUS10019725.G, LUS10006011.G, LUS10006012.G, LUS10004260.G, LUS10020726.G, LUS10001044.G, LUS10005021.G, LUS10038587.G, LUS10040559.G, LUS10040558.G, LUS10029804.G, LUS10041898.G, LUS10017464.G, LUS10037885.G, LUS10029495.G, LUS10039599.G, LUS10012283.G, LUS10033928.G
4. acetyl-CoA + spermidine => N1-acetylspermidine + H+ + coenzyme A (EC 2.3.1.57; SPERMACTRAN-RXN)
   enzyme: diamine N-acetyltransferase, encoded by LUS10006668.G, LUS10039343.G, LUS10039344.G, LUS10010570.G, LUS10032323.G
   follows step 2
5. N1-acetylspermidine + dioxygen + H2O => putrescine + 3-acetamidopropanal + hydrogen peroxide (EC 1.5.3.13, 1.5.3.17; RXN-12091)
   enzyme: N1-acetylspermidine oxidase, encoded by LUS10024311.G, LUS10015996.G, LUS10028817.G, LUS10006011.G, LUS10006012.G, LUS10020726.G, LUS10001044.G, LUS10005021.G, LUS10038587.G, LUS10040559.G, LUS10040558.G, LUS10029804.G, LUS10017464.G, LUS10037885.G, LUS10029495.G, LUS10039599.G, LUS10012283.G, LUS10033928.G

Genes (28): LUS10042127.G, LUS10042168.G, LUS10019725.G, LUS10004260.G, LUS10041898.G, LUS10024311.G, LUS10015996.G, LUS10028817.G, LUS10006011.G, LUS10006012.G, LUS10020726.G, LUS10001044.G, LUS10005021.G, LUS10038587.G, LUS10040559.G, LUS10040558.G, LUS10029804.G, LUS10017464.G, LUS10037885.G, LUS10029495.G, LUS10039599.G, LUS10012283.G, LUS10033928.G, LUS10006668.G, LUS10039343.G, LUS10039344.G, LUS10010570.G, LUS10032323.G

Identifier: PWY-6117
Synonyms: polyamine degradation I
Pathway class: Spermine and Spermidine Degradation
Expected taxonomic range: Opisthokonta; Apicomplexa
References: PMID 13678416, 16756494, 15221502, 17371265

Summary (from the reference record of this pathway):
General Background Polyamines such as spermine and spermidine are required for normal cellular function through their interaction with cellular macromolecules. They are critical regulators of cell growth, differentiation and death. Their metabolism is complex and many mechanisms regulate their levels to maintain polyamine homeostasis, including transcriptional, translational and post-translational regulation. Polyamine research has been of particular interest in the development of drugs to treat parasitic infections and cancer. Polyamines are found in all forms of life with the exception of the Methanobacteriales and Halobacteriales orders of archaea. In eukaryotic cells, the three polyamines spermine, spermidine and putrescine are biosynthesized from L-arginine (via L-ornithine) and L-methionine (see pathways spermine biosynthesis, spermidine biosynthesis I and putrescine biosynthesis III). Their degradation has been described as a retroconversion (or counter-conversion) of the biosynthetic process. Reviewed in [PMID 13678416] and [PMID 16756494]. Also see putrescine degradation III. About This Pathway In mammalian cells, the main mechanism for spermine and spermidine degradation involves the use of acetyl-CoA to convert them to N1-acetylated derivatives in the cytosol (a rate-limiting, or regulatory step) controlled by the inducible enzyme spermidine/spermine N1-acetyltransferase. This is followed by oxidation of the N1-acetylated derivatives in perosxisomes by a peroxisomal polyamine oxidase that has a preference for acetylated substrates. In addition, a cytosolic spermine oxidase degrades spermine to spermidine. The 3-aminopropanal formed in this reaction is an intermediate in β-alanine biosynthesis (see β-alanine biosynthesis I and β-alanine biosynthesis). The metabolic fate of 3-acetamidopropanal is unclear, although it may be metabolized within peroxisomes by aldehyde and alcohol dehydrogenases and may give rise to β-alanine via EC 3.5.1.21 (reviewed in [PMID 15221502]). Hydrogen peroxide may be degraded by peroxisomal catalase. In addition to their retroconversion to spermidine or putrescine, the N1-acetylated derivatives are also be exported from normal cells into the extracellular environment, as is putrescine. However, they are found in high concentration inside cancer cells, which links altered polyamine metabolism with carcinogenesis. This is an active field of research. The direct conversion of spermine to spermidine without acetylation, via spermine oxidase, is a more recent discovery and its significance to polyamine metabolism is under investigation. Reviewed in [PMID 13678416, 16756494] and [PMID 17371265].
